Organism: Rattus norvegicus (translated from human by orthology)
Evidence: text mining, prediction, high-throughput screens or automatic expansion of pathway diagrams; not curated as such by hand

Text-mined or predicted regulation:
1. A0A8I5ZY95 induces transcription of [this gene product] [ExTRI; PMID 24151295]
2. A0A8J8XG14 induces transcription of [this gene product] [ExTRI; PMID 23397112]
3. A6HB98 induces transcription of [this gene product] [ExTRI; PMID 24914937]
4. A6JFJ9 induces transcription of [this gene product] [ExTRI; PMID 20123909]
5. Arnt induces transcription of [this gene product] [ExTRI; PMID 24914937]
6. Esr2 induces transcription of [this gene product] [ExTRI; PMID 24914937]
7. Stat5b induces transcription of [this gene product] [ExTRI; PMID 24914937]
8. Transcription factors without a cited paper, each regulates transcription of [this gene product]: A0A8I5ZMQ8, Egr1, Foxa1, Prdm14, Tal1, Tfap2c [PAZAR, DoRothEA confidence D]; Atf4 [HOCOMOCO, JASPAR, ReMap, DoRothEA confidence C]; Gata3 [JASPAR, PAZAR, DoRothEA confidence C]

Target: A6IPT8
Identifier: A6IPT8